Selenocysteinyl-tRNA(Sec) biosynthesis in Phaeodactylum tricornutum CCAP 1055/1

Class: Aminoacyl-tRNA biosynthesis. Proteins placed by automatic annotation (unreviewed entries).

Sub-pathway: selenocysteinyl-tRNA(Sec) from L-seryl-tRNA(Sec) (archaeal/eukaryal route)
Step 2 of 2: O-phospho-L-seryl-tRNA(Sec):L-selenocysteinyl-tRNA synthase (EC 2.9.1.2). Genes: PHATRDRAFT_26649 (B7FV74)
  O-phospho-L-seryl-tRNA(Sec) + selenophosphate + H2O = L-selenocysteinyl-tRNA(Sec) + 2 phosphate [RHEA:25041]
